Organism: Aurantibacillus circumpalustris Swamp196, genome GCF_029625215.1 (Bacteroidota); 10 of 18 orthologous groups of one pathway present.

- GpsA, Glycerol-3-phosphate dehydrogenase (COG0240; EC 1.1.1.94): P2086_RS01960 (WP_317898749.1, 331 aa)
  (1) sn-glycerol 3-phosphate + NAD(+) = dihydroxyacetone phosphate + NADH + H(+). (2) sn-glycerol 3-phosphate + NADP(+) = dihydroxyacetone phosphate + NADPH + H(+)
- PksG, 3-hydroxy-3-methylglutaryl CoA synthase (COG3425; EC 2.3.3.10): P2086_RS16465 (WP_317897852.1, 410 aa)
  acetoacetyl-CoA + acetyl-CoA + H2O = (3S)-3-hydroxy-3-methylglutaryl-CoA + CoA + H(+)
- Idi, Isopentenyldiphosphate isomerase (COG1443; EC 5.3.3.2): P2086_RS18995 (WP_317898351.1, 166 aa)
  isopentenyl diphosphate = dimethylallyl diphosphate
- Dxr, 1-deoxy-D-xylulose 5-phosphate reductoisomerase (COG0743; EC 1.1.1.267): P2086_RS15050 (WP_317897574.1, 384 aa)
  2-C-methyl-D-erythritol 4-phosphate + NADP(+) = 1-deoxy-D-xylulose 5-phosphate + NADPH + H(+)
- IspA, Geranylgeranyl pyrophosphate synthase (COG0142; EC 2.5.1.10): P2086_RS04605 (WP_317900250.1, 310 aa), P2086_RS16820 (WP_317897921.1, 326 aa)
  isopentenyl diphosphate + (2E)-geranyl diphosphate = (2E,6E)-farnesyl diphosphate + diphosphate
- IspD, 2-C-methyl-D-erythritol 4-phosphate cytidylyltransferase (COG1211; EC 2.7.7.60): P2086_RS06575 (WP_317899647.1, 224 aa)
  2-C-methyl-D-erythritol 4-phosphate + CTP + H(+) = 4-CDP-2-C-methyl-D-erythritol + diphosphate
- IspE, 4-diphosphocytidyl-2-C-methyl-D-erythritol 2-phosphate synthase (COG1947; EC 2.7.1.148): P2086_RS14240 (WP_317897416.1, 277 aa)
  4-CDP-2-C-methyl-D-erythritol + ATP = 4-CDP-2-C-methyl-D-erythritol 2-phosphate + ADP + H(+)
- IspF, 2-C-methyl-D-erythritol 2,4-cyclodiphosphate synthase (COG0245; EC 4.6.1.12): P2086_RS07105 (WP_317899752.1, 161 aa)
  4-CDP-2-C-methyl-D-erythritol 2-phosphate = 2-C-methyl-D-erythritol 2,4-cyclic diphosphate + CMP
- IspG, 4-hydroxy-3-methylbut-2-enyl diphosphate synthase IspG/GcpE (COG0821; EC 1.17.7.1;EC 1.17.7.3): P2086_RS18395 (WP_317898233.1, 647 aa)
  (2E)-4-hydroxy-3-methylbut-2-enyl diphosphate + 2 oxidized [2Fe-2S]-[ferredoxin] + H2O = 2-C-methyl-D-erythritol 2,4-cyclic diphosphate + 2 reduced [2Fe-2S]-[ferredoxin] + H(+); (2E)-4-hydroxy-3-methylbut-2-enyl diphosphate + oxidized [flavodoxin] + H2O + 2 H(+) = 2-C-methyl-D-erythritol 2,4-cyclic diphosphate + reduced [flavodoxin]
- IspH, 4-Hydroxy-3-methylbut-2-enyl diphosphate reductase IspH (COG0761; EC 1.17.7.4): P2086_RS17990 (WP_317898153.1, 409 aa)
  (1) isopentenyl diphosphate + 2 oxidized [2Fe-2S]-[ferredoxin] + H2O = (2E)-4-hydroxy-3-methylbut-2-enyl diphosphate + 2 reduced [2Fe-2S]-[ferredoxin] + 2 H(+). (2) dimethylallyl diphosphate + 2 oxidized [2Fe-2S]-[ferredoxin] + H2O = (2E)-4-hydroxy-3-methylbut-2-enyl diphosphate + 2 reduced [2Fe-2S]-[ferredoxin] + 2 H(+)
Not found in this genome: GlpA (COG0578), DAK1 (COG2376), GldA (COG0371), HMG1 (COG1257), ERG12 (COG1577), ERG8 (COG3890), MVD1 (COG3407), LldD (COG1304)

Pathway or system: Isoprenoid biosynthesis.
